A KEGG organism pathway
Organism: Thermoflavifilum sp. (Prokaryotes > Bacteria > Bacteroidota > Thermoflavifilum)
Derived from the reference map by orthology, which does not show that the pathway is active here.

Reaction sequence 1 (genes listed for only part of it):
(1) Glycine => L-Serine. 5,10-Methylenetetrahydrofolate + Glycine + H2O <=> Tetrahydrofolate + L-Serine (R00945, EC 2.1.2.1). Catalysed by glycine hydroxymethyltransferase: IMW88_02935.
(2) L-Serine => Hydroxypyruvate. Reaction R00588. No gene is listed for this step.
(3) Hydroxypyruvate => D-Glycerate. D-Glycerate + NAD+ <=> Hydroxypyruvate + NADH + H+ (R01388, EC 1.1.1.29). Catalysed by glycerate dehydrogenase: IMW88_03350.
(4) D-Glycerate => 2-Phospho-D-glycerate. Reaction R08572. No gene is listed for this step.
(5) 2-Phospho-D-glycerate <=> Phosphoenolpyruvate. 2-Phospho-D-glycerate <=> Phosphoenolpyruvate + H2O (R00658, EC 4.2.1.11). Catalysed by enolase 1/2/3: eno (IMW88_06475).
(6) Phosphoenolpyruvate => Oxaloacetate. Orthophosphate + Oxaloacetate <=> H2O + Phosphoenolpyruvate + CO2 (R00345, EC 4.1.1.31). Catalysed by phosphoenolpyruvate carboxylase: IMW88_02085.
(7) Oxaloacetate => (S)-Malate. (S)-Malate + NAD+ <=> Oxaloacetate + NADH + H+ (R00342, EC 1.1.1.37). Catalysed by malate dehydrogenase: mdh (IMW88_11230).
(8) (S)-Malate => L-Malyl-CoA. Reaction R01256. No gene is listed for this step.
(9) L-Malyl-CoA => Glyoxylate. Reaction R00473. No gene is listed for this step.
(10) Glyoxylate => Glycine. Reaction R00588. No gene is listed for this step.

Reaction sequence 2 (genes listed for only part of it):
(1) Phosphoenolpyruvate => (2R)-O-Phospho-3-sulfolactate. (2R)-O-Phospho-3-sulfolactate <=> Sulfite + Phosphoenolpyruvate (R07476, EC 4.4.1.19). Catalysed by phosphosulfolactate synthase: IMW88_08670.
(2) (2R)-O-Phospho-3-sulfolactate => (2R)-3-Sulfolactate. (2R)-O-Phospho-3-sulfolactate + H2O <=> (2R)-3-Sulfolactate + Orthophosphate (R05789, EC 3.1.3.71). Catalysed by 2-phosphosulfolactate phosphatase: IMW88_04020.
(3) (2R)-3-Sulfolactate => 3-Sulfopyruvate. (2R)-3-Sulfolactate + NAD+ <=> 3-Sulfopyruvate + NADH + H+ (R07136, EC 1.1.1.337, 1.1.1.37). Catalysed by malate dehydrogenase: mdh; L-2-hydroxycarboxylate dehydrogenase (NAD+): IMW88_12050.
(4) 3-Sulfopyruvate => Sulfoacetaldehyde. Reaction R05774. No gene is listed for this step.
(5) Sulfoacetaldehyde => Coenzyme M. Reaction R09153. No gene is listed for this step.

Reaction sequence 3 (genes listed for only part of it):
(1) 3-Phospho-D-glycerate => 3-Phosphonooxypyruvate. 3-Phospho-D-glycerate + NAD+ <=> 3-Phosphonooxypyruvate + NADH + H+ (R01513, EC 1.1.1.95). Catalysed by D-3-phosphoglycerate dehydrogenase / 2-oxoglutarate reductase: IMW88_06860, serA (IMW88_10830).
(2) 3-Phosphonooxypyruvate => O-Phospho-L-serine. O-Phospho-L-serine + 2-Oxoglutarate <=> 3-Phosphonooxypyruvate + L-Glutamate (R04173, EC 2.6.1.52). Catalysed by phosphoserine aminotransferase: serC (IMW88_04760).
(3) O-Phospho-L-serine => L-Serine. Reaction R00582. No gene is listed for this step.

Further reactions:
Acetate <=> Acetyl-CoA. ATP + Acetate + CoA <=> AMP + Diphosphate + Acetyl-CoA (R00235, EC 6.2.1.1). Catalysed by acetyl-CoA synthetase: acs (IMW88_02675).
Glycerone phosphate <=> D-Fructose 1,6-bisphosphate. D-Fructose 1,6-bisphosphate <=> Glycerone phosphate + D-Glyceraldehyde 3-phosphate (R01068, EC 4.1.2.13). Catalysed by fructose-bisphosphate aldolase, class I: IMW88_00220.
D-Fructose 1,6-bisphosphate => D-Fructose 6-phosphate. D-Fructose 1,6-bisphosphate + H2O <=> D-Fructose 6-phosphate + Orthophosphate (R00762, EC 3.1.3.11). Catalysed by fructose-1,6-bisphosphatase I: fbp (IMW88_11385).
D-Fructose 6-phosphate => D-Fructose 1,6-bisphosphate. ATP + D-Fructose 6-phosphate <=> ADP + D-Fructose 1,6-bisphosphate (R00756, EC 2.7.1.11). Catalysed by 6-phosphofructokinase 1: pfkA (IMW88_10970).
L-Serine => 5,10-Methylenetetrahydromethanopterin. L-Serine + 5,6,7,8-Tetrahydromethanopterin <=> 5,10-Methylenetetrahydromethanopterin + Glycine + H2O (R09099, EC 2.1.2.1). Catalysed by glycine hydroxymethyltransferase: IMW88_02935.
2-Phospho-D-glycerate <=> 3-Phospho-D-glycerate (R01518, EC 5.4.2.11). Catalysed by 2,3-bisphosphoglycerate-dependent phosphoglycerate mutase: IMW88_10480.

Name of this pathway: Methane metabolism - Thermoflavifilum sp.
KEGG pathway theo00680
Class: Metabolism > Energy metabolism
